Hormad2
Organism: Mus musculus (translated from human by orthology)
Evidence: text mining, prediction, high-throughput screens or automatic expansion of pathway diagrams; not curated as such by hand
Identifier: Q5SQP1
Protein name: HORMA domain-containing protein 2

Text-mined or predicted regulation:
- Transcription factors without a cited paper, each regulates transcription of Hormad2: Cebpa, Ctcf, E2f1, Esr1, Ets1, Fos, Gata2, Gata3, Mitf, Runx1, Spi1, Stat1, Tal1, Tfap2c, Tp53 [PAZAR, DoRothEA confidence D]